MapMan bin: Multi-process regulation > Programmed Cell Death (PCD) system > vacuole-mediated cell death > cysteine proteinase (VPE)
Species: Trochodendron aralioides
Database: MapMan bin assignment (PLAZA 5.0)
Identifier: 27.2.4.1
Parent bin: Multi-process regulation > Programmed Cell Death (PCD) system > vacuole-mediated cell death

Genes assigned to this bin (5):
- TAR374G1708
- TAR383G0015
- TAR497G0001
- TAR624G0092
- TAR624G0276
